A KEGG organism pathway
Organism: Pseudoxanthomonas spadix (Prokaryotes > Bacteria > other Gammaproteobacteria > Pseudoxanthomonas)
Genes are placed on KEGG's reference pathway by orthology. The organism may not use every step.

Reactions
Palmitoyl-CoA => Hexadecanoic acid. Palmitoyl-CoA + H2O <=> CoA + Hexadecanoic acid (R01274, EC 3.1.2.2, 3.1.2.20, 3.1.2.-). Catalysed by acyl-CoA thioesterase I: DSC_15005; acyl-CoA thioesterase II: DSC_06175.
Stearoyl-CoA => Oleoyl-CoA. Stearoyl-CoA + 2 Ferrocytochrome b5 + Oxygen + 2 H+ <=> Oleoyl-CoA + 2 Ferricytochrome b5 + 2 H2O (R02222, EC 1.14.19.1). Catalysed by stearoyl-CoA desaturase (Delta-9 desaturase): DSC_01350, DSC_08790.
Links Stearoyl-CoA and Oleoyl-CoA. Stearoyl-CoA + NADPH + H+ + Oxygen <=> Oleoyl-CoA + NADP+ + 2 H2O (R12048, EC 1.14.19.-). Catalysed by NADPH-dependent stearoyl-CoA 9-desaturase: DSC_07755; stearoyl-CoA 9-desaturase NADPH oxidoreductase: DSC_07750.
Palmitoyl-CoA => Palmitoleoyl-CoA. Palmitoyl-CoA + 2 Ferrocytochrome b5 + Oxygen + 2 H+ <=> Palmitoleoyl-CoA + 2 Ferricytochrome b5 + 2 H2O (R12173, EC 1.14.19.1). Catalysed by stearoyl-CoA desaturase (Delta-9 desaturase): DSC_01350, DSC_08790.

The pathway described above: Biosynthesis of unsaturated fatty acids - Pseudoxanthomonas spadix
KEGG pathway psd01040
Class: Metabolism > Lipid metabolism
